Carbon fixation in photosynthetic organisms - Moellerella wisconsensis
KEGG pathway mwi00710
Organism: Moellerella wisconsensis (Prokaryotes > Bacteria > Enterobacteria > Moellerella)
The steps and any description are KEGG's general ones. This genome's genes are matched to them by orthology.
Class: Metabolism > Energy metabolism

CAM (Crassulacean acid metabolism), dark (module M00168, complete in this genome)
1. Phosphoenolpyruvate + CO2 => Oxaloacetate. Orthophosphate + Oxaloacetate <=> H2O + Phosphoenolpyruvate + CO2 (R00345, EC 4.1.1.31). Catalysed by phosphoenolpyruvate carboxylase: ppc (MNY66_15315).
2. Oxaloacetate => (S)-Malate. (S)-Malate + NAD+ <=> Oxaloacetate + NADH + H+ (R00342, EC 1.1.1.37). Catalysed by malate dehydrogenase: mdh (MNY66_14430).

Reductive pentose phosphate cycle (Calvin cycle) (module M00165, partly present)
1. CO2 + D-Ribulose 1,5-bisphosphate => 3-Phospho-D-glycerate. Reaction R00024. No gene is listed for this step.
2. 3-Phospho-D-glycerate => 3-Phospho-D-glyceroyl phosphate. ATP + 3-Phospho-D-glycerate <=> ADP + 3-Phospho-D-glyceroyl phosphate (R01512, EC 2.7.2.3). Catalysed by phosphoglycerate kinase: pgk (MNY66_12755).
3. 3-Phospho-D-glyceroyl phosphate => D-Glyceraldehyde 3-phosphate. D-Glyceraldehyde 3-phosphate + Orthophosphate + NAD+ <=> 3-Phospho-D-glyceroyl phosphate + NADH + H+ (R01061, EC 1.2.1.12). Catalysed by glyceraldehyde 3-phosphate dehydrogenase (phosphorylating): gapA (MNY66_08605).
4. D-Glyceraldehyde 3-phosphate <=> Glycerone phosphate (R01015, EC 5.3.1.1). Catalysed by triosephosphate isomerase (TIM): tpiA (MNY66_15410).
5. D-Glyceraldehyde 3-phosphate + Glycerone phosphate => D-Fructose 1,6-bisphosphate. D-Fructose 1,6-bisphosphate <=> Glycerone phosphate + D-Glyceraldehyde 3-phosphate (R01068, EC 4.1.2.13). Catalysed by fructose-bisphosphate aldolase, class II: fbaA (MNY66_12750).
6. D-Fructose 1,6-bisphosphate => D-Fructose 6-phosphate. D-Fructose 1,6-bisphosphate + H2O <=> D-Fructose 6-phosphate + Orthophosphate (R00762, EC 3.1.3.11). Catalysed by fructose-1,6-bisphosphatase II: glpX (MNY66_06575); fructose-1,6-bisphosphatase I: fbp (MNY66_14445).
7. D-Fructose 6-phosphate + D-Glyceraldehyde 3-phosphate <=> D-Erythrose 4-phosphate + D-Xylulose 5-phosphate (R01067, EC 2.2.1.1). Catalysed by transketolase: tkt (MNY66_12765).
8. D-Erythrose 4-phosphate + Glycerone phosphate => Sedoheptulose 1,7-bisphosphate. Sedoheptulose 1,7-bisphosphate <=> Glycerone phosphate + D-Erythrose 4-phosphate (R01829, EC 4.1.2.13). Catalysed by fructose-bisphosphate aldolase, class II: fbaA.
9. From the product of step 7: D-Erythrose 4-phosphate + D-Fructose 6-phosphate => Sedoheptulose 7-phosphate + D-Glyceraldehyde 3-phosphate. Sedoheptulose 7-phosphate + D-Glyceraldehyde 3-phosphate <=> D-Erythrose 4-phosphate + D-Fructose 6-phosphate (R08575, EC 2.2.1.2). Catalysed by transaldolase: tal (MNY66_13250), MNY66_17105.
10. From the product of step 8: Sedoheptulose 1,7-bisphosphate => Sedoheptulose 7-phosphate. Reaction R01845. No gene is listed for this step.
11. Sedoheptulose 7-phosphate + D-Glyceraldehyde 3-phosphate <=> D-Ribose 5-phosphate + D-Xylulose 5-phosphate (R01641, EC 2.2.1.1). Catalysed by transketolase: tkt.
12. D-Ribose 5-phosphate <=> D-Ribulose 5-phosphate (R01056, EC 5.3.1.6). Catalysed by ribose 5-phosphate isomerase A: rpiA (MNY66_11095); ribose 5-phosphate isomerase B: MNY66_09120.
13. From the product of step 11: D-Xylulose 5-phosphate => D-Ribulose 5-phosphate. D-Ribulose 5-phosphate <=> D-Xylulose 5-phosphate (R01529, EC 5.1.3.1). Catalysed by ribulose-phosphate 3-epimerase: rpe (MNY66_00290).
14. D-Ribulose 5-phosphate => D-Ribulose 1,5-bisphosphate. ATP + D-Ribulose 5-phosphate <=> ADP + D-Ribulose 1,5-bisphosphate (R01523, EC 2.7.1.19). Catalysed by phosphoribulokinase: MNY66_01120.

Further reactions
Oxaloacetate => Phosphoenolpyruvate. ATP + Oxaloacetate <=> ADP + Phosphoenolpyruvate + CO2 (R00341, EC 4.1.1.49). Catalysed by phosphoenolpyruvate carboxykinase (ATP): pckA (MNY66_00360).
(S)-Malate <=> Pyruvate + CO2. (S)-Malate + NADP+ <=> Pyruvate + CO2 + NADPH + H+ (R00216, EC 1.1.1.40). Catalysed by malate dehydrogenase (oxaloacetate-decarboxylating)(NADP+): maeB (MNY66_08840), MNY66_01295.

Modules complete in this genome
CAM (Crassulacean acid metabolism), dark (M00168)
